A KEGG organism pathway
Organism: Kluyvera cryocrescens (Prokaryotes > Bacteria > Enterobacteria > Kluyvera)
The steps and any description are KEGG's general ones. This genome's genes are matched to them by orthology.

Reaction sequence 1
Step 1: Acetyl-CoA + Oxaloacetate <=> Citrate. Citrate + CoA <=> Acetyl-CoA + H2O + Oxaloacetate (R00351, EC 2.3.3.1). Catalysed by citrate synthase: RIN60_16330.
Step 2: Citrate <=> cis-Aconitate. Citrate <=> cis-Aconitate + H2O (R01325, EC 4.2.1.3). Catalysed by aconitate hydratase 2 / 2-methylisocitrate dehydratase: acnB (RIN60_18815); aconitate hydratase A / 2-methylisocitrate dehydratase: acnA (RIN60_12895).
Step 3: cis-Aconitate <=> Isocitrate. Isocitrate <=> cis-Aconitate + H2O (R01900, EC 4.2.1.3). Catalysed by aconitate hydratase 2 / 2-methylisocitrate dehydratase: acnB; aconitate hydratase A / 2-methylisocitrate dehydratase: acnA.
Step 4: Isocitrate => Glyoxylate. Isocitrate <=> Succinate + Glyoxylate (R00479, EC 4.1.3.1). Catalysed by isocitrate/methylisocitrate lyase: aceA (RIN60_21285).
Step 5: Acetyl-CoA + Glyoxylate <=> (S)-Malate. (S)-Malate + CoA <=> Acetyl-CoA + H2O + Glyoxylate (R00472, EC 2.3.3.9). Catalysed by malate synthase: aceB (RIN60_21290).
Step 6: (S)-Malate <=> Oxaloacetate. (S)-Malate + NAD+ <=> Oxaloacetate + NADH + H+ (R00342, EC 1.1.1.37). Catalysed by malate dehydrogenase: mdh (RIN60_02475).

Further reactions
  Acetyl-CoA => Acetoacetyl-CoA. 2 Acetyl-CoA <=> CoA + Acetoacetyl-CoA (R00238, EC 2.3.1.9). Catalysed by acetyl-CoA C-acetyltransferase: RIN60_04250.
  2-Phosphoglycolate => Glycolate. 2-Phosphoglycolate + H2O <=> Glycolate + Orthophosphate (R01334, EC 3.1.3.18). Catalysed by phosphoglycolate phosphatase: gph (RIN60_01860).
  Glyoxylate + L-Glutamate => 2-Oxoglutarate + Glycine. Glycine + 2-Oxoglutarate <=> Glyoxylate + L-Glutamate (R00372, EC 2.6.1.-). Catalysed by 2-aminoadipate transaminase: RIN60_03560.
  Glyoxylate => Glycine. L-Alanine + Glyoxylate <=> Pyruvate + Glycine (R00369, EC 2.6.1.-). Catalysed by 2-aminoadipate transaminase: RIN60_03560.
  Glycine => L-Serine. 5,10-Methylenetetrahydrofolate + Glycine + H2O <=> Tetrahydrofolate + L-Serine (R00945, EC 2.1.2.1). Catalysed by glycine hydroxymethyltransferase: glyA (RIN60_06180).
  Hydroxypyruvate => D-Glycerate. D-Glycerate + NAD+ <=> Hydroxypyruvate + NADH + H+ (R01388, EC 1.1.1.81). Catalysed by glyoxylate/hydroxypyruvate/2-ketogluconate reductase: ghrB (RIN60_01120); glyoxylate/hydroxypyruvate reductase: ghrA (RIN60_13995).
  Hydroxypyruvate => D-Glycerate. D-Glycerate + NADP+ <=> Hydroxypyruvate + NADPH + H+ (R01392, EC 1.1.1.79, 1.1.1.81). Catalysed by glyoxylate/hydroxypyruvate/2-ketogluconate reductase: ghrB; glyoxylate/hydroxypyruvate reductase: ghrA.
  Glycine => Ammonia. Glycine + Tetrahydrofolate + NAD+ <=> 5,10-Methylenetetrahydrofolate + Ammonia + CO2 + NADH + H+ (R01221, EC 1.4.1.27). Catalysed by glycine cleavage system P protein (glycine dehydrogenase): gcvP (RIN60_04010); dihydrolipoyl dehydrogenase: lpdA (RIN60_18835); glycine cleavage system T protein (aminomethyltransferase): gcvT (RIN60_04000); glycine cleavage system H protein: gcvH (RIN60_04005).
  Formate <=> CO2. Formate + NAD+ <=> H+ + CO2 + NADH (R00519, EC 1.17.1.9). Catalysed by formate dehydrogenase major subunit: fdnG (RIN60_22435); formate dehydrogenase iron-sulfur subunit: fdxH (RIN60_22440); formate dehydrogenase subunit gamma: fdoI (RIN60_22445).
  Glycolaldehyde <=> Glycolate. Glycolaldehyde + NAD+ + H2O <=> Glycolate + NADH + H+ (R01333, EC 1.2.1.21). Catalysed by lactaldehyde dehydrogenase / glycolaldehyde dehydrogenase: aldA (RIN60_10540).
  Glycolate <=> Glyoxylate. Glycolate + NADP+ <=> Glyoxylate + NADPH + H+ (R00465, EC 1.1.1.79). Catalysed by glyoxylate/hydroxypyruvate/2-ketogluconate reductase: ghrB; glyoxylate/hydroxypyruvate reductase: ghrA.
  L-Glutamate => L-Glutamine. ATP + L-Glutamate + Ammonia <=> ADP + Orthophosphate + L-Glutamine (R00253, EC 6.3.1.2). Catalysed by glutamine synthetase: glnA (RIN60_22485).
  D-Glycerate <=> 2-Hydroxy-3-oxopropanoate. D-Glycerate + NAD+ <=> 2-Hydroxy-3-oxopropanoate + NADH + H+ (R01745, EC 1.1.1.60). Catalysed by 2-hydroxy-3-oxopropionate reductase: garR (RIN60_02985).
  D-Glycerate <=> 2-Hydroxy-3-oxopropanoate. D-Glycerate + NADP+ <=> 2-Hydroxy-3-oxopropanoate + NADPH + H+ (R01747, EC 1.1.1.60). Catalysed by 2-hydroxy-3-oxopropionate reductase: garR.
  D-Glycerate => 2-Phospho-D-glycerate. D-Glycerate + ATP <=> 2-Phospho-D-glycerate + ADP (R08572, EC 2.7.1.165). Catalysed by glycerate 2-kinase: garK (RIN60_02990), RIN60_04705.
  Acetate => Acetyl-CoA. ATP + Acetate + CoA <=> AMP + Diphosphate + Acetyl-CoA (R00235, EC 6.2.1.1). Catalysed by acetyl-CoA synthetase: acs (RIN60_20965).
  4-Hydroxy-2-oxoglutarate <=> Pyruvate + Glyoxylate (R00470, EC 4.1.3.42). Catalysed by 2-dehydro-3-deoxyphosphogluconate aldolase / (4S)-4-hydroxy-2-oxoglutarate aldolase: RIN60_09170.
  N-Formylderivatives => Formate. 10-Formyltetrahydrofolate + H2O <=> Formate + Tetrahydrofolate (R00944, EC 3.5.1.10). Catalysed by formyltetrahydrofolate deformylase: purU (RIN60_10015).
  Ethylene glycol <=> Glycolaldehyde. Ethylene glycol + NAD+ <=> Glycolaldehyde + NADH + H+ (R01781, EC 1.1.1.77). Catalysed by lactaldehyde reductase: fucO (RIN60_04650).

This pathway is Glyoxylate and dicarboxylate metabolism - Kluyvera cryocrescens.
KEGG pathway kcy00630
Class: Metabolism > Carbohydrate metabolism

Modules complete in this genome
  Glyoxylate cycle (M00012)
  Glycine cleavage system (M00621)
